Organism: Lactuca sativa
Source: MapMan bin assignment (PLAZA 5.0)

Genes assigned to this bin (1):
- Lsat_1_v5_gn_8_165800

MapMan bin: DNA damage response > mismatch repair (MMR) > MSH2-x mismatch repair heterodimer components > component MSH6
Identifier: 14.7.1.3
Parent bin: DNA damage response > mismatch repair (MMR) > MSH2-x mismatch repair heterodimer components
